7-cyano-7-deazaguanine biosynthesis in Niallia nealsonii

Class: Purine metabolism. Proteins placed by automatic annotation (unreviewed entries).

Member: 6-carboxytetrahydropterin synthase (EC 4.1.2.50). Genes: queD (CWS01_09665, A0A2N0Z2Y8)
  7,8-dihydroneopterin 3'-triphosphate + H2O = 6-carboxy-5,6,7,8-tetrahydropterin + triphosphate + acetaldehyde + 2 H(+) [RHEA:27966]
Member: 7-carboxy-7-deazaguanine synthase (EC 4.3.99.3). Genes: queE (CWS01_09670, A0A2N0Z308)
  6-carboxy-5,6,7,8-tetrahydropterin + H(+) = 7-carboxy-7-carbaguanine + NH4(+) [RHEA:27974]
Member: 7-cyano-7-deazaguanine synthase (EC 6.3.4.20). Genes: queC (CWS01_09660, A0A2N0Z2Y5)
  7-carboxy-7-carbaguanine + NH4(+) + 2 ATP = 7-cyano-7-carbaguanine + 2 AMP + 2 diphosphate + 2 H(+) [RHEA:27982]
